Organism: Bos taurus

Receptors in cell-cell communication lists:
- FZD1: listed by ConnectomeDB2025; inferred from the human pair; PMID 21752258
- FZD10: listed by ConnectomeDB2025; inferred from the human pair; PMID 24599775
- FZD2: listed by ConnectomeDB2025; inferred from the human pair; PMID 28733458
- FZD3: listed by ConnectomeDB2025; inferred from the human pair; PMID 16116452
- FZD4: listed by ConnectomeDB2025; inferred from the human pair; PMID 28733458
- FZD5: listed by ConnectomeDB2025; inferred from the human pair; PMID 28733458
- FZD6: listed by ConnectomeDB2025; inferred from the human pair; PMID 24873871
- FZD7: listed by ConnectomeDB2025; inferred from the human pair; PMID 28733458
- FZD8: listed by ConnectomeDB2025; inferred from the human pair; PMID 28733458
- LRP5: listed by ConnectomeDB2025; inferred from the human pair; PMID 11336703, 33545636
- LRP6: listed by ConnectomeDB2025; inferred from the human pair; PMID 11029007, 20713706, 33545636
- ROR2: listed by ConnectomeDB2025; inferred from the human pair; PMID 15388793
- RYK: listed by ConnectomeDB2025; inferred from the human pair; PMID 15454084, 16116452

Ligand: WNT1